MapMan bin: Chromatin organisation > organelle machinery > plastid nucleoid-associated activities
Species: Panicum hallii
Database: MapMan bin assignment (PLAZA 5.0)
Identifier: 12.6.2
Parent bin: Chromatin organisation > organelle machinery
Child terms with annotated genes: Chromatin organisation > organelle machinery > plastid nucleoid-associated activities > DNA-binding factor (PEND) (1); Chromatin organisation > organelle machinery > plastid nucleoid-associated activities > regulatory protein (TCP34) (1)

Chromatin organisation > organelle machinery > plastid nucleoid-associated activities > DNA-binding factor (PEND) (1):
- Pahal.3G447200

Chromatin organisation > organelle machinery > plastid nucleoid-associated activities > regulatory protein (TCP34) (1):
Pahal.2G127900
